UDP-alpha-D-xylose biosynthesis in Candidatus Filomicrobium marinum

Class: Nucleotide-sugar biosynthesis. Proteins placed by automatic annotation (unreviewed entries).

Other members. Genes: YBN1229_v1_1399 (A0A0D6JDM1)
